Polypeptide chain elongation in Manganibacter manganicus

Class: Protein biosynthesis. Proteins placed by automatic annotation (unreviewed entries).

Other members. Genes: efp (BFN67_04400, A0A1V8RNX6), efp (BFN67_19745, A0A1V8RPJ5)
